MapMan bin: Amino acid metabolism > amino acid degradation > arginine
Species: Manihot esculenta
Database: MapMan bin assignment (MapMan store resource 540)
Identifier: 4.6.1
Parent bin: Amino acid metabolism > amino acid degradation
Child terms with annotated genes: Amino acid metabolism > amino acid degradation > arginine > arginase (2); Amino acid metabolism > amino acid degradation > arginine > urease (1); Amino acid metabolism > amino acid degradation > arginine > urease accessory protein activities (3); Amino acid metabolism > amino acid degradation > arginine > cyanase (CYN) (1)

Amino acid metabolism > amino acid degradation > arginine > arginase (2):
- LOC110614593 (arginase 1, mitochondrial)
- LOC122721611 (arginase 1, mitochondrial)

Amino acid metabolism > amino acid degradation > arginine > urease (1):
- LOC110630316 (urease)

Amino acid metabolism > amino acid degradation > arginine > urease accessory protein activities (3):
- LOC110605188 (urease accessory protein G)
- LOC110626882 (urease accessory protein F)
- LOC110610622 (urease accessory protein D)

Amino acid metabolism > amino acid degradation > arginine > cyanase (CYN) (1):
manes.13g094900
